D-Amino acid metabolism - Helicobacter cetorum MIT 00-7128
KEGG pathway hce00470
Organism: Helicobacter cetorum MIT 00-7128 (Prokaryotes > Bacteria > Campylobacterota > Helicobacter)
Derived from the reference map by orthology, which does not show that the pathway is active here.
Class: Metabolism > Metabolism of other amino acids

Reactions:
* L-Alanine <=> D-Alanine (R00401, EC 5.1.1.1). Catalysed by alanine racemase: HCW_07485.
* D-Alanine => D-Alanyl-D-alanine. ATP + 2 D-Alanine <=> ADP + Orthophosphate + D-Alanyl-D-alanine (R01150, EC 6.3.2.4). Catalysed by D-alanine-D-alanine ligase: ddl (HCW_04750).
* D-Glutamine => D-Glutamate. D-Glutamine + H2O <=> D-Glutamate + Ammonia (R01579, EC 3.5.1.2). Catalysed by phosphoribosylformylglycinamidine synthase subunit PurQ / glutaminase: HCW_00940.
* D-Glutamate => UDP-N-acetylmuramoyl-L-alanyl-D-glutamate. ATP + UDP-N-acetylmuramoyl-L-alanine + D-Glutamate <=> ADP + Orthophosphate + UDP-N-acetylmuramoyl-L-alanyl-D-glutamate (R02783, EC 6.3.2.9). Catalysed by UDP-N-acetylmuramoylalanine--D-glutamate ligase: murD (HCW_03905).
* L-Glutamate <=> D-Glutamate (R00260, EC 5.1.1.3). Catalysed by glutamate racemase: HCW_05220.
* D-Phenylalanine => Phenylpyruvate. D-Phenylalanine + H2O + Quinone <=> Phenylpyruvate + Ammonia + Hydroquinone (R01374, EC 1.4.5.1). Catalysed by D-amino-acid dehydrogenase: HCW_07475.
* LL-2,6-Diaminoheptanedioate <=> meso-2,6-Diaminoheptanedioate (R02735, EC 5.1.1.7). Catalysed by diaminopimelate epimerase: dapF (HCW_06310).
* meso-2,6-Diaminoheptanedioate => L-Lysine. meso-2,6-Diaminoheptanedioate <=> L-Lysine + CO2 (R00451, EC 4.1.1.20). Catalysed by diaminopimelate decarboxylase: HCW_05655.
